Ubiquinone biosynthesis in Berryella intestinalis 68-1-3

Genome GCF_000814825.1 (Actinomycetota); 1 of 9 orthologous groups present.

- AarF, Probable protein kinase of UbiI (COG0661): JI75_RS02680 (WP_039688553.1, 548 aa)
Not found in this genome: UbiC (COG3161), UbiA (COG0382), UbiD (COG0043), UbiX (COG0163), UbiH (COG0654), UbiG (COG2227), COQ7 (COG2941), COQ4 (COG5031)
